Fatty acid biosynthesis in Nicator chloris

Class: Lipid metabolism. Proteins placed by automatic annotation (unreviewed entries).

Member: 3-hydroxyacyl-[acyl-carrier-protein] dehydratase (EC 4.2.1.59); 3-oxoacyl-[acyl-carrier-protein] reductase (EC 1.1.1.100); beta-ketoacyl-[acyl-carrier-protein] synthase I (EC 2.3.1.41); [acyl-carrier-protein] S-malonyltransferase (EC 2.3.1.39); enoyl-[acyl-carrier-protein] reductase (NADPH, Re-specific) (EC 1.3.1.39); enoyl-[acyl-carrier-protein] reductase (EC 1.3.1.104); oleoyl-[acyl-carrier-protein] hydrolase (EC 3.1.2.14); [acyl-carrier-protein] S-acetyltransferase (EC 2.3.1.38). Genes: Fasn (NICCHL_R14126, A0A852HZ14)
  a (3R)-hydroxyacyl-[ACP] = a (2E)-enoyl-[ACP] + H2O [RHEA:13097]
  (3R)-hydroxydecanoyl-[ACP] = (2E)-decenoyl-[ACP] + H2O [RHEA:41860]
  a (3R)-hydroxyacyl-[ACP] + NADP(+) = a 3-oxoacyl-[ACP] + NADPH + H(+) [RHEA:17397]
  a fatty acyl-[ACP] + malonyl-[ACP] + H(+) = a 3-oxoacyl-[ACP] + holo-[ACP] + CO2 [RHEA:22836]
  holo-[ACP] + malonyl-CoA = malonyl-[ACP] + CoA [RHEA:41792]
  octanoyl-[ACP] + malonyl-[ACP] + H(+) = 3-oxodecanoyl-[ACP] + holo-[ACP] + CO2 [RHEA:41852]
  dodecanoyl-[ACP] + malonyl-[ACP] + H(+) = 3-oxotetradecanoyl-[ACP] + holo-[ACP] + CO2 [RHEA:41884]
  tetradecanoyl-[ACP] + malonyl-[ACP] + H(+) = 3-oxohexadecanoyl-[ACP] + holo-[ACP] + CO2 [RHEA:41900]
  decanoyl-[ACP] + malonyl-[ACP] + H(+) = 3-oxododecanoyl-[ACP] + holo-[ACP] + CO2 [RHEA:41868]
  hexanoyl-[ACP] + malonyl-[ACP] + H(+) = 3-oxooctanoyl-[ACP] + holo-[ACP] + CO2 [RHEA:41836]
  butanoyl-[ACP] + malonyl-[ACP] + H(+) = 3-oxohexanoyl-[ACP] + holo-[ACP] + CO2 [RHEA:41820]
  a 2,3-saturated acyl-[ACP] + NADP(+) = a (2E)-enoyl-[ACP] + NADPH + H(+) [RHEA:22564]
  (3R)-hydroxyhexadecanoyl-[ACP] = (2E)-hexadecenoyl-[ACP] + H2O [RHEA:41908]
  (3R)-hydroxydodecanoyl-[ACP] = (2E)-dodecenoyl-[ACP] + H2O [RHEA:41876]
  (3R)-hydroxybutanoyl-[ACP] = (2E)-butenoyl-[ACP] + H2O [RHEA:41808]
  (3R)-hydroxyoctanoyl-[ACP] = (2E)-octenoyl-[ACP] + H2O [RHEA:41844]
  3-oxohexadecanoyl-[ACP] + NADPH + H(+) = (3R)-hydroxyhexadecanoyl-[ACP] + NADP(+) [RHEA:41904]
  3-oxobutanoyl-[ACP] + NADPH + H(+) = (3R)-hydroxybutanoyl-[ACP] + NADP(+) [RHEA:41804]
  (3R)-hydroxyhexanoyl-[ACP] = (2E)-hexenoyl-[ACP] + H2O [RHEA:41828]
  3-oxodecanoyl-[ACP] + NADPH + H(+) = (3R)-hydroxydecanoyl-[ACP] + NADP(+) [RHEA:41856]
  (2E)-butenoyl-[ACP] + NADPH + H(+) = butanoyl-[ACP] + NADP(+) [RHEA:41812]
  3-oxooctanoyl-[ACP] + NADPH + H(+) = (3R)-hydroxyoctanoyl-[ACP] + NADP(+) [RHEA:41840]
  (3R)-hydroxytetradecanoyl-[ACP] = (2E)-tetradecenoyl-[ACP] + H2O [RHEA:41892]
  3-oxohexanoyl-[ACP] + NADPH + H(+) = (3R)-hydroxyhexanoyl-[ACP] + NADP(+) [RHEA:41824]
  hexadecanoyl-[ACP] + malonyl-[ACP] + H(+) = 3-oxooctadecanoyl-[ACP] + holo-[ACP] + CO2 [RHEA:41916]
  (2E)-tetradecenoyl-[ACP] + NADPH + H(+) = tetradecanoyl-[ACP] + NADP(+) [RHEA:41896]
  (2E)-octenoyl-[ACP] + NADPH + H(+) = octanoyl-[ACP] + NADP(+) [RHEA:41848]
  (3R)-hydroxyoctadecanoyl-[ACP] = (2E)-octadecenoyl-[ACP] + H2O [RHEA:41924]
  3-oxododecanoyl-[ACP] + NADPH + H(+) = (3R)-hydroxydodecanoyl-[ACP] + NADP(+) [RHEA:41872]
  acetyl-[ACP] + malonyl-[ACP] + H(+) = 3-oxobutanoyl-[ACP] + holo-[ACP] + CO2 [RHEA:41800]
  3-oxotetradecanoyl-[ACP] + NADPH + H(+) = (3R)-hydroxytetradecanoyl-[ACP] + NADP(+) [RHEA:41888]
  (2E)-decenoyl-[ACP] + NADPH + H(+) = decanoyl-[ACP] + NADP(+) [RHEA:41864]
  (2E)-dodecenoyl-[ACP] + NADPH + H(+) = dodecanoyl-[ACP] + NADP(+) [RHEA:41880]
  3-oxooctadecanoyl-[ACP] + NADPH + H(+) = (3R)-hydroxyoctadecanoyl-[ACP] + NADP(+) [RHEA:41920]
  hexadecanoyl-[ACP] + H2O = hexadecanoate + holo-[ACP] + H(+) [RHEA:41932]
  holo-[ACP] + acetyl-CoA = acetyl-[ACP] + CoA [RHEA:41788]
  (2E)-octadecenoyl-[ACP] + NADPH + H(+) = octadecanoyl-[ACP] + NADP(+) [RHEA:41928]
  (2E)-hexenoyl-[ACP] + NADPH + H(+) = hexanoyl-[ACP] + NADP(+) [RHEA:41832]
  (2E)-hexadecenoyl-[ACP] + NADPH + H(+) = hexadecanoyl-[ACP] + NADP(+) [RHEA:41912]
  tetradecanoyl-[ACP] + H2O = tetradecanoate + holo-[ACP] + H(+) [RHEA:30123]
Member: [acyl-carrier-protein] S-malonyltransferase (EC 2.3.1.39). Genes: Mcat (NICCHL_R02273, A0A852I0N9), Patk (NICCHL_R09077, A0A852I1K0)
  holo-[ACP] + malonyl-CoA = malonyl-[ACP] + CoA [RHEA:41792]
Member: very-long-chain (3R)-3-hydroxyacyl-CoA dehydratase (EC 4.2.1.134). Genes: Hacd1_0 (NICCHL_R14021, A0A852H9I4), Hacd4 (NICCHL_R03810, A0A852HQ99), Hacd2 (NICCHL_R12079, A0A852HYY9), Hacd1_1 (NICCHL_R09680, A0A852I0T6), Hacd3 (NICCHL_R01932, A0A852IAN6)
  a very-long-chain (3R)-3-hydroxyacyl-CoA = a very-long-chain (2E)-enoyl-CoA + H2O [RHEA:45812]
  (3R)-hydroxyhexadecanoyl-CoA = (2E)-hexadecenoyl-CoA + H2O [RHEA:39159]
